# Protein homeostasis > ubiquitin-proteasome system > ubiquitin-fold protein conjugation > Cullin-based ubiquitylation complexes > CUL4-DDB1 E3 ubiquitin ligase complexes > substrate adaptor activities > COP1-SPA substrate adaptor subcomplex

Organism: Hordeum vulgare
Source: MapMan bin assignment (PLAZA 5.0)

Protein homeostasis > ubiquitin-proteasome system > ubiquitin-fold protein conjugation > Cullin-based ubiquitylation complexes > CUL4-DDB1 E3 ubiquitin ligase complexes > substrate adaptor activities > COP1-SPA substrate adaptor subcomplex > component COP1 (1):
Horvu_MOREX_6H01G498400

Protein homeostasis > ubiquitin-proteasome system > ubiquitin-fold protein conjugation > Cullin-based ubiquitylation complexes > CUL4-DDB1 E3 ubiquitin ligase complexes > substrate adaptor activities > COP1-SPA substrate adaptor subcomplex > regulator component SPA (2):
Horvu_MOREX_1H01G582200, Horvu_MOREX_3H01G411200

Identifier: 19.2.2.8.3.4.4
Parent bin: Protein homeostasis > ubiquitin-proteasome system > ubiquitin-fold protein conjugation > Cullin-based ubiquitylation complexes > CUL4-DDB1 E3 ubiquitin ligase complexes > substrate adaptor activities
Child terms with annotated genes: Protein homeostasis > ubiquitin-proteasome system > ubiquitin-fold protein conjugation > Cullin-based ubiquitylation complexes > CUL4-DDB1 E3 ubiquitin ligase complexes > substrate adaptor activities > COP1-SPA substrate adaptor subcomplex > component COP1 (1); Protein homeostasis > ubiquitin-proteasome system > ubiquitin-fold protein conjugation > Cullin-based ubiquitylation complexes > CUL4-DDB1 E3 ubiquitin ligase complexes > substrate adaptor activities > COP1-SPA substrate adaptor subcomplex > regulator component SPA (2)
